Lipid metabolism > phytosterol biosynthesis
Triticum turgidum, MapMan bin assignment (PLAZA 5.0)

Identifier: 5.5
Parent bin: Lipid metabolism
Child terms with annotated genes: Lipid metabolism > phytosterol biosynthesis > plant sterol pathway (63); Lipid metabolism > phytosterol biosynthesis > phytosterol C4-demethylation complex (30); Lipid metabolism > phytosterol biosynthesis > phytosterol glycosylation (4); Lipid metabolism > phytosterol biosynthesis > phytosterol esterification (11); Lipid metabolism > phytosterol biosynthesis > phytosterol homeostasis (2)

Lipid metabolism > phytosterol biosynthesis > plant sterol pathway (63):
TRITD3Bv1G212440, TRITD4Bv1G207440, TRITD5Bv1G001890, TRITD2Av1G073120, TRITD5Av1G002490, TRITD2Bv1G082570, TRITD3Av1G008720, TRITD1Bv1G127810, TRITD5Bv1G001750, TRITD3Av1G026220, TRITD7Av1G201420, TRITD1Av1G133430, TRITD5Bv1G001720, TRITD4Av1G264400, TRITD4Bv1G198900, TRITD7Bv1G004890, TRITD5Av1G254440, TRITD6Bv1G203340, TRITD3Bv1G005150, TRITD4Bv1G191900, TRITD4Av1G154330, TRITD3Av1G022680, TRITD4Bv1G050650, TRITD4Bv1G207430, TRITD3Bv1G261280,
TRITD1Bv1G009400, TRITD5Bv1G001780, TRITD6Av1G206830, fackel2, TRITD5Av1G257960, TRITD5Bv1G001900, TRITD3Bv1G012140, TRITD2Bv1G011570, TRITD2Av1G005100, TRITD5Bv1G008700, TRITD2Bv1G011620, TRITD7Bv1G006220, TRITD3Bv1G273200, TRITD2Bv1G011500, TRITD4Bv1G205420, TRITD2Av1G002100, TRITD5Bv1G011640, TRITD5Bv1G001740, TRITD5Bv1G011630, TRITD7Bv1G143970, TRITD2Bv1G006100, TRITD4Bv1G025070, TRITD5Av1G258030, TRITD3Bv1G026510, TRITD5Av1G001840,
TRITD5Av1G002500, TRITD5Av1G002510, TRITD1Bv1G218560, TRITD5Av1G257790, TRITD7Bv1G231920, TRITD4Av1G179100, TRITD7Av1G278890, TRITD5Av1G243600, TRITD3Av1G000110, TRITD3Av1G266990, TRITD5Av1G002640, TRITD1Av1G006990, TRITD5Av1G001860

Lipid metabolism > phytosterol biosynthesis > phytosterol C4-demethylation complex (30):
TRITD1Av1G134070, TRITD1Av1G199020, TRITD1Bv1G128110, TRITD1Bv1G205450, TRITD2Av1G215220, TRITD2Bv1G179390, TRITD3Av1G007960, TRITD3Av1G269280, TRITD3Bv1G012470, TRITD3Bv1G237150, TRITD3Bv1G273160, TRITD4Av1G097000, TRITD4Av1G141470, TRITD4Av1G172670, TRITD4Bv1G035480, TRITD4Bv1G060870, TRITD4Bv1G089430, TRITD4Bv1G187640, TRITD5Av1G002520, TRITD5Av1G203470, TRITD5Av1G211260, TRITD5Av1G241530, TRITD5Bv1G164790, TRITD5Bv1G199120, TRITD6Av1G135370,
TRITD6Bv1G067920, TRITD6Bv1G128290, TRITD7Av1G272560, TRITD7Bv1G020670, TRITD7Bv1G225400

Lipid metabolism > phytosterol biosynthesis > phytosterol glycosylation (4):
TRITD2Av1G003040, TRITD2Bv1G003590, TRITD3Av1G218070, TRITD3Bv1G212900

Lipid metabolism > phytosterol biosynthesis > phytosterol esterification (11):
TRITD2Bv1G169860, TRITD2Bv1G017440, TRITD6Bv1G175210, TRITD3Av1G156050, TRITD2Bv1G017950, TRITD2Av1G084420, TRITD2Av1G206540, TRITD2Bv1G089850, TRITD6Av1G186140, TRITD2Bv1G017890, TRITD2Bv1G017730

Lipid metabolism > phytosterol biosynthesis > phytosterol homeostasis (2):
TRITD4Av1G201660 TRITD4Bv1G004280
